Pseudomonas asiatica BC-E-317-1
===============================

Carbohydrate-active enzymes of this genome, by CAZy family (locus or protein name [GenBank protein]).
Taxonomy ID: 2219225
Lineage: cellular organisms; Bacteria; Pseudomonadati; Pseudomonadota; Gammaproteobacteria; Pseudomonadales; Pseudomonadaceae; Pseudomonas
Glycoside Hydrolases (GH) in 29 proteins; GlycosylTransferases (GT) in 38 proteins; Polysaccharide Lyases (PL) in 2 proteins; Carbohydrate Esterases (CE) in 3 proteins; Carbohydrate-Binding Modules (CBM) in 7 proteins

GH3 (3): SQW15_14170 (NagZ) [WPU63046.1]; SQW15_14175 (NagZ) [WPU63047.1]; SQW15_00560 (BglX) [WPU60511.1]
GH13 (4): SQW15_23095 [WPU59556.1]; SQW15_23090 (TreS) [WPU59555.1]; SQW15_20725 (TreS) [WPU59107.1]; SQW15_23060 [WPU59549.1]
GH15 (1): SQW15_23025 [WPU59543.1]
GH17 (1): SQW15_12390 [WPU62730.1]
GH17+GT2 (1): SQW15_11535 [WPU62571.1]
GH23 (4): SQW15_14920 [WPU58025.1]; SQW15_14100 [WPU57876.1]; SQW15_11045 (MltF) [WPU62480.1]; SQW15_20210 [WPU59009.1]
GH23+CBM50+CBM50 (1): SQW15_24355 [WPU59787.1]
GH73 (1): SQW15_25505 (FlgJ) [WPU60007.1]
GH77 (1): SQW15_23055 (MalQ) [WPU59548.1]
GH102 (1): SQW15_03435 [WPU61055.1]
GH103 (2): SQW15_02540 [WPU60885.1]; SQW15_02575 (MltB) [WPU60892.1]
GH104 (1): SQW15_21915 [WPU59340.1]
GH148 (1): SQW15_19695 [WPU58915.1]
GH186 (1): SQW15_03710 [WPU61107.1]
GHnc (3): SQW15_23650 [WPU59651.1]; SQW15_13245 (MltG) [WPU62884.1]; SQW15_02570 [WPU60891.1]
GT2 (7): SQW15_05855 [WPU61514.1]; SQW15_19670 [WPU58910.1]; SQW15_19660 [WPU58908.1]; SQW15_03705 (MdoH) [WPU61106.1]; SQW15_19645 [WPU58905.1]; SQW15_01365 [WPU60664.1]; SQW15_19230 [WPU58828.1]
GT4 (9): SQW15_14065 [WPU57870.1]; SQW15_19650 [WPU58906.1]; SQW15_03275 [WPU61025.1]; SQW15_12655 [WPU62781.1]; SQW15_09930 [WPU62268.1]; SQW15_12620 [WPU62774.1]; SQW15_07595 [WPU61840.1]; SQW15_03250 [WPU61020.1]; SQW15_00745 [WPU60548.1]
GT5 (1): SQW15_23045 (GlgA) [WPU59546.1]
GT9 (2): SQW15_07585 (WaaF) [WPU61838.1]; SQW15_07590 (WaaC) [WPU61839.1]
GT19 (1): SQW15_11655 (LpxB) [WPU62595.1]
GT26 (1): SQW15_19640 [WPU58904.1]
GT28 (1): SQW15_01105 (MurG) [WPU60620.1]
GT30 (1): SQW15_03200 (WaaA) [WPU61010.1]
GT35 (1): SQW15_03790 [WPU61122.1]
GT51 (4): SQW15_08910 (PbpC) [WPU62081.1]; SQW15_04025 [WPU61166.1]; SQW15_01980 (MrcB) [WPU60780.1]; SQW15_04140 (MtgA) [WPU62985.1]
GT104 (1): SQW15_12930 (EarP) [WPU62830.1]
GT119 (2): SQW15_01110 (FtsW) [WPU63125.1]; SQW15_02580 (RodA) [WPU62973.1]
GT121 (1): SQW15_03240 [WPU61018.1]
GTnc (5): SQW15_25280 [WPU59962.1]; SQW15_03255 [WPU61021.1]; SQW15_25285 [WPU59963.1]; SQW15_20335 (NrfB) [WPU59033.1]; SQW15_03260 [WPU61022.1]
PL5 (1): SQW15_01395 [WPU60670.1]
PL7 (1): SQW15_21935 [WPU59344.1]
CE4 (2): SQW15_25030 (PuuE) [WPU59914.1]; SQW15_14305 (PuuE) [WPU57915.1]
CE11 (1): SQW15_01075 (LpxC) [WPU60614.1]
CBM48+GH13 (3): SQW15_23085 (GlgB) [WPU59554.1]; SQW15_23070 (GlgX) [WPU59551.1]; SQW15_23050 (TreZ) [WPU59547.1]
CBM50 (3): SQW15_07130 (LysM) [WPU61754.1]; SQW15_11740 [WPU62611.1]; SQW15_03065 [WPU60983.1]